Glutathione metabolism - Luteimonas fraxinea
KEGG pathway lfx00480
Organism: Luteimonas fraxinea (Prokaryotes > Bacteria > other Gammaproteobacteria > Luteimonas)
Genes are placed on KEGG's reference pathway by orthology. The organism may not use every step.
Class: Metabolism > Metabolism of other amino acids

## Glutathione biosynthesis, glutamate => glutathione (module M00118, complete in this genome)
Step 1: L-Glutamate => gamma-L-Glutamyl-L-cysteine. ATP + L-Glutamate + L-Cysteine <=> ADP + Orthophosphate + gamma-L-Glutamyl-L-cysteine (R00894, EC 6.3.2.2). Catalysed by glutamate---cysteine ligase: LU699_07175.
Step 2: gamma-L-Glutamyl-L-cysteine => Glutathione. ATP + gamma-L-Glutamyl-L-cysteine + Glycine <=> ADP + Orthophosphate + Glutathione (R00497, EC 6.3.2.3). Catalysed by glutathione synthase: LU699_00305, gshB (LU699_04330).

## Further reactions
- NADPH + Glutathione disulfide => NADP+ + Glutathione. 2 Glutathione + NADP+ <=> Glutathione disulfide + NADPH + H+ (R00115, EC 1.8.1.7). Catalysed by glutathione reductase (NADPH): gorA (LU699_14125).
- Glutathione => Glutathione disulfide. Hydrogen peroxide + 2 Glutathione <=> Glutathione disulfide + 2 H2O (R00274, EC 1.11.1.9). Catalysed by glutathione peroxidase: LU699_00900, LU699_07930, LU699_16155.
- Glutathione => Cys-Gly + L-Glutamate. Glutathione + H2O <=> Cys-Gly + L-Glutamate (R00494, EC 3.4.19.13). Catalysed by gamma-glutamyltranspeptidase / glutathione hydrolase: ggt (LU699_09300), ggt (LU699_13930).
- Cys-Gly => Glycine + L-Cysteine. Cys-Gly + H2O <=> L-Cysteine + Glycine (R00899, EC 3.4.11.1). Catalysed by leucyl aminopeptidase: LU699_00785, LU699_05010, LU699_05520.
- Glutathione + L-Amino acid => (5-L-Glutamyl)-L-amino acid + Cys-Gly. Glutathione + L-Amino acid <=> Cys-Gly + (5-L-Glutamyl)-L-amino acid (R01262, EC 2.3.2.2). Catalysed by gamma-glutamyltranspeptidase / glutathione hydrolase: ggt.
- RX + Glutathione => R-S-Glutathione. RX + Glutathione <=> Halide + R-S-Glutathione (R03522, EC 2.5.1.18). Catalysed by glutathione S-transferase: LU699_00760, LU699_03545, LU699_07165, LU699_12440, LU699_16185, LU699_16260, LU699_16950.
- R-S-Glutathione => R-S-Cysteinylglycine + L-Glutamate. R-S-Glutathione + H2O <=> R-S-Cysteinylglycine + L-Glutamate (R03916, EC 2.3.2.2). Catalysed by gamma-glutamyltranspeptidase / glutathione hydrolase: ggt.
- R-S-Cysteinylglycine => S-Substituted L-cysteine + Glycine. R-S-Cysteinylglycine + H2O <=> S-Substituted L-cysteine + Glycine (R04951, EC 3.4.11.1). Catalysed by leucyl aminopeptidase: LU699_00785, LU699_05010, LU699_05520.
- Glutathione => Glutathione disulfide. 2 Glutathione + ROOH <=> Glutathione disulfide + H2O + ROH (R12578, EC 1.11.1.27). Catalysed by glutaredoxin/glutathione-dependent peroxiredoxin: LU699_01015.
- NADP+ => NADPH. Isocitrate + NADP+ <=> 2-Oxoglutarate + CO2 + NADPH + H+ (R00267, EC 1.1.1.42). Catalysed by isocitrate dehydrogenase: LU699_09085.
- NADP+ => NADPH. beta-D-Glucose 6-phosphate + NADP+ <=> D-Glucono-1,5-lactone 6-phosphate + NADPH + H+ (R02736, EC 1.1.1.363, 1.1.1.49). Catalysed by glucose-6-phosphate 1-dehydrogenase: zwf (LU699_01070).
- Putrescine => Spermidine. S-Adenosylmethioninamine + Putrescine <=> 5'-Methylthioadenosine + Spermidine (R01920, EC 2.5.1.16). Catalysed by spermidine synthase: LU699_00825, speE (LU699_08295).
- Cadaverine => Aminopropylcadaverine. S-Adenosylmethioninamine + Cadaverine <=> 5'-Methylthioadenosine + Aminopropylcadaverine (R08359, EC 2.5.1.16). Catalysed by spermidine synthase: LU699_00825, speE.

## Modules complete in this genome
- Glutathione biosynthesis, glutamate => glutathione (M00118)
